# Vesicle trafficking > post-Golgi trafficking > vesicle tethering > Golgin-mediated tethering > golgin (GC6)

Organism: Capsicum annuum
Source: MapMan bin assignment (PLAZA 5.0)

Genes assigned to this bin (2):
- CAN.G1274.36
- CAN.G532.15

Identifier: 22.3.4.10.7
Parent bin: Vesicle trafficking > post-Golgi trafficking > vesicle tethering > Golgin-mediated tethering
